Polypeptide chain elongation in Entomobacter blattae

Class: Protein biosynthesis. Proteins placed by automatic annotation (unreviewed entries).

Other members. Genes: efp (JGUZn3_18160, A0A7H1NTC0)
